A KEGG organism pathway
Organism: Phascolarctobacterium faecium (Prokaryotes > Bacteria > other Bacillota > Phascolarctobacterium)
Derived from the reference map by orthology, which does not show that the pathway is active here.

[Reactions]
Methylphosphonate => alpha-D-Ribose 1-methylphosphonate 5-triphosphate. ATP + Methylphosphonate <=> alpha-D-Ribose 1-methylphosphonate 5-triphosphate + Adenine (R10185, EC 2.7.8.37). Catalysed by alpha-D-ribose 1-methylphosphonate 5-triphosphate synthase subunit PhnL: phnL (PFJ30894_00323); alpha-D-ribose 1-methylphosphonate 5-triphosphate synthase subunit PhnI: phnI (PFJ30894_00328); alpha-D-ribose 1-methylphosphonate 5-triphosphate synthase subunit PhnH: phnH (PFJ30894_00329); alpha-D-ribose 1-methylphosphonate 5-triphosphate synthase subunit PhnG: PFJ30894_00330.
alpha-D-Ribose 1-methylphosphonate 5-triphosphate => alpha-D-Ribose 1-methylphosphonate 5-phosphate. alpha-D-Ribose 1-methylphosphonate 5-triphosphate + H2O <=> alpha-D-Ribose 1-methylphosphonate 5-phosphate + Diphosphate (R10186, EC 3.6.1.63). Catalysed by alpha-D-ribose 1-methylphosphonate 5-triphosphate diphosphatase: phnM (PFJ30894_00324).
alpha-D-Ribose 1-methylphosphonate 5-phosphate => Methane + alpha-D-Ribose 1,2-cyclic phosphate 5-phosphate. alpha-D-Ribose 1-methylphosphonate 5-phosphate + S-Adenosyl-L-methionine + Reduced acceptor <=> alpha-D-Ribose 1,2-cyclic phosphate 5-phosphate + Methane + L-Methionine + 5'-Deoxyadenosine + Acceptor (R10204, EC 4.7.1.1). Catalysed by alpha-D-ribose 1-methylphosphonate 5-phosphate C-P lyase: phnJ (PFJ30894_00327).
alpha-D-Ribose 1,2-cyclic phosphate 5-phosphate => D-Ribose 2,5-bisphosphate. alpha-D-Ribose 1,2-cyclic phosphate 5-phosphate + H2O <=> D-Ribose 2,5-bisphosphate (R10972, EC 3.1.4.57). Catalysed by phosphoribosyl 1,2-cyclic phosphate 1,2-diphosphodiesterase: PFJ30894_00322.
D-Ribose 2,5-bisphosphate => D-Ribose 5-phosphate. D-Ribose 2,5-bisphosphate + H2O <=> D-Ribose 5-phosphate + Orthophosphate (R10973, EC 3.1.4.57). Catalysed by phosphoribosyl 1,2-cyclic phosphate 1,2-diphosphodiesterase: PFJ30894_00322.
2-Aminoethylphosphonate => 2-Acetamidoethylphosphonate. Acetyl-CoA + 2-Aminoethylphosphonate <=> 2-Acetamidoethylphosphonate + CoA (R11479, EC 2.3.1.280). Catalysed by (aminoalkyl)phosphonate N-acetyltransferase / [protein]-L-lysine N-acetyltransferase: PFJ30894_01402.

The pathway described above: Phosphonate and phosphinate metabolism - Phascolarctobacterium faecium
KEGG pathway pfac00440
Class: Metabolism > Metabolism of other amino acids
